S-adenosyl-L-methionine biosynthesis in Aquirufa rosea

Class: Amino-acid biosynthesis. Proteins placed by automatic annotation (unreviewed entries).

Sub-pathway: S-adenosyl-L-methionine from L-methionine
Step 1 of 1: methionine adenosyltransferase (EC 2.5.1.6). Genes: metK (ESB04_10545, A0A4Q1BY60)
  L-methionine + ATP + H2O = S-adenosyl-L-methionine + phosphate + diphosphate [RHEA:21080]
